DNA replication in Sipha flava

Class: Genetic information processing. Proteins placed by automatic annotation (unreviewed entries).

Member: ribonucleoside-diphosphate reductase (EC 1.17.4.1). Genes: LOC112686912 (A0A2S2QFI9), LOC112687034 (A0A8B8FWI8)
  a 2'-deoxyribonucleoside 5'-diphosphate + [thioredoxin]-disulfide + H2O = a ribonucleoside 5'-diphosphate + [thioredoxin]-dithiol [RHEA:23252]
